Organism: Calamus simplicifolius
Source: MapMan bin assignment (PLAZA 5.0)

Genes assigned to this bin (5):
CALSI_Maker00026659, CALSI_Maker00026686, CALSI_Maker00045940, CALSI_Maker00047880, CALSI_Maker00049850

MapMan bin: Cell cycle organisation > cell cycle control > cyclin-dependent regulation > cyclin-dependent protein kinase complex > catalytic component CDKC
Identifier: 13.1.1.2.3
Parent bin: Cell cycle organisation > cell cycle control > cyclin-dependent regulation > cyclin-dependent protein kinase complex
